Ntpcr
Organism: Mus musculus (translated from human by orthology)
Evidence: text mining, prediction, high-throughput screens or automatic expansion of pathway diagrams; not curated as such by hand
Identifier: Q9CQA9
Protein name: Cancer-related nucleoside-triphosphatase homolog

Text-mined or predicted regulation:
- Tp53 (Cellular tumor antigen p53) regulates transcription of Ntpcr [PAZAR, DoRothEA confidence D; PMID 21394211]
- Transcription factors without a cited paper, each regulates transcription of Ntpcr: Ctcf, Egr1, Ets1, Gata2, Runx1, Tfap2c [PAZAR, DoRothEA confidence D]; Ebf1 [ENCODE-proximal]; Tead2, Zc3h8, Zfp644 [ReMap, DoRothEA confidence D]